# FBXL2
Organism: Homo sapiens
Evidence: text mining, prediction, high-throughput screens or automatic expansion of pathway diagrams; not curated as such by hand
Identifier: Q9UKC9
Protein name: F-box/LRR-repeat protein 2

Text-mined or predicted regulation:
1. Transcription factors without a cited paper, each regulates transcription of FBXL2: CEBPA, CTCF, ESR1, FOS, FOXA1, GATA2, GATA3, HNF4A, MITF, STAT1, TAL1 [PAZAR, DoRothEA confidence D]; NFE2L1 [ReMap, DoRothEA confidence D]